UDP-alpha-D-glucuronate biosynthesis in Buceros rhinoceros silvestris

Class: Nucleotide-sugar biosynthesis. Proteins placed by automatic annotation (unreviewed entries).

Sub-pathway: UDP-alpha-D-glucuronate from UDP-alpha-D-glucose
Step 1 of 1: UDP-glucose 6-dehydrogenase (EC 1.1.1.22). Genes: N320_12249 (A0A091GT46)
  UDP-alpha-D-glucose + 2 NAD(+) + H2O = UDP-alpha-D-glucuronate + 2 NADH + 3 H(+) [RHEA:23596]
